AGORA2 Bifidobacterium stercoris ERR1204054: Transport, extracellular
Organism: Bifidobacterium stercoris ERR1204054
139 reactions and 73 genes.

reaction | equation | compartment | EC | gene rule | PMID
4ABZt2: 4-aminobenzoic acid transport via proton symport | 4-Aminobenzoate [extracellular space] + H+ [extracellular space] → 4-Aminobenzoate [cytosol] + H+ [cytosol] | several | - | - | -
ACALDt: Acetaldehyde Reversible Transport | Acetaldehyde [extracellular space] ⇌ Acetaldehyde [cytosol] | several | - | - | -
ACGApts: N-Acetyl-D-glucosamine transport via PEP:Pyr PTS | N-acetyl-D-glucosamine [extracellular space] + Phosphoenolpyruvate [cytosol] → N-acetyl-D-glucosamine 6-phosphate(2-) [cytosol] + Pyruvate [cytosol] | several | 2.7.1.69 | ERR1204054.contigs.RAST.CDS.1048 and unknown genes | -
ACtr: acetate transporter | Acetate [extracellular space] ⇌ Acetate [cytosol] | several | - | - | -
ADEt2: adenine transport in via proton symport | Adenine [extracellular space] + H+ [extracellular space] → Adenine [cytosol] + H+ [cytosol] | several | - | - | -
ALAASPabc: L-alanyl-L-aspartate transport via ABC system | L-alanyl-L-aspartate [extracellular space] + ATP [cytosol] + H2O [cytosol] → ADP [cytosol] + L-alanyl-L-aspartate [cytosol] + H+ [cytosol] + phosphate [cytosol] | several | - | (ERR1204054.contigs.RAST.CDS.472 or ERR1204054.contigs.RAST.CDS.676) or ERR1204054.contigs.RAST.CDS.1782 or (ERR1204054.contigs.RAST.CDS.1887 or ERR1204054.contigs.RAST.CDS.1751 or ERR1204054.contigs.RAST.CDS.390) | -
ALAGLNabc: L-alanyl-L-glutamine transport via ABC system | L-alanyl-L-glutamine [extracellular space] + ATP [cytosol] + H2O [cytosol] → ADP [cytosol] + L-alanyl-L-glutamine [cytosol] + H+ [cytosol] + phosphate [cytosol] | several | - | (ERR1204054.contigs.RAST.CDS.676 or ERR1204054.contigs.RAST.CDS.472) or ERR1204054.contigs.RAST.CDS.1782 or (ERR1204054.contigs.RAST.CDS.390 or ERR1204054.contigs.RAST.CDS.1751 or ERR1204054.contigs.RAST.CDS.1887) | -
ALAGLUabc: L-alanyl-L-glutamate transport via ABC system | L-alanyl-L-glutamate [extracellular space] + ATP [cytosol] + H2O [cytosol] → ADP [cytosol] + L-alanyl-L-glutamate [cytosol] + H+ [cytosol] + phosphate [cytosol] | several | - | (ERR1204054.contigs.RAST.CDS.472 or ERR1204054.contigs.RAST.CDS.676) or ERR1204054.contigs.RAST.CDS.1782 or (ERR1204054.contigs.RAST.CDS.1887 or ERR1204054.contigs.RAST.CDS.1751 or ERR1204054.contigs.RAST.CDS.390) | -
ALAGLYabc: L-alanylglycine transport via ABC system | L-alanylglycine [extracellular space] + ATP [cytosol] + H2O [cytosol] → ADP [cytosol] + L-alanylglycine [cytosol] + H+ [cytosol] + phosphate [cytosol] | several | - | (ERR1204054.contigs.RAST.CDS.676 or ERR1204054.contigs.RAST.CDS.472) or ERR1204054.contigs.RAST.CDS.1782 or (ERR1204054.contigs.RAST.CDS.1751 or ERR1204054.contigs.RAST.CDS.390 or ERR1204054.contigs.RAST.CDS.1887) | -
ALAHISabc: L-alanyl-L-histidine transport via ABC system | L-alanyl-L-histidine [extracellular space] + ATP [cytosol] + H2O [cytosol] → ADP [cytosol] + L-alanyl-L-histidine [cytosol] + H+ [cytosol] + phosphate [cytosol] | several | - | (ERR1204054.contigs.RAST.CDS.676 or ERR1204054.contigs.RAST.CDS.472) or ERR1204054.contigs.RAST.CDS.1782 or (ERR1204054.contigs.RAST.CDS.1751 or ERR1204054.contigs.RAST.CDS.390 or ERR1204054.contigs.RAST.CDS.1887) | -
ALALEUabc: L-alanyl-L-leucine transport via ABC system | L-alanyl-L-leucine [extracellular space] + ATP [cytosol] + H2O [cytosol] → ADP [cytosol] + L-alanyl-L-leucine [cytosol] + H+ [cytosol] + phosphate [cytosol] | several | - | (ERR1204054.contigs.RAST.CDS.472 or ERR1204054.contigs.RAST.CDS.676) or ERR1204054.contigs.RAST.CDS.1782 or (ERR1204054.contigs.RAST.CDS.1887 or ERR1204054.contigs.RAST.CDS.1751 or ERR1204054.contigs.RAST.CDS.390) | -
ALATHRabc: L-alanyl-L-threonine transport via ABC system | L-alanyl-L-threonine [extracellular space] + ATP [cytosol] + H2O [cytosol] → ADP [cytosol] + L-alanyl-L-threonine [cytosol] + H+ [cytosol] + phosphate [cytosol] | several | - | (ERR1204054.contigs.RAST.CDS.676 or ERR1204054.contigs.RAST.CDS.472) or ERR1204054.contigs.RAST.CDS.1782 or (ERR1204054.contigs.RAST.CDS.390 or ERR1204054.contigs.RAST.CDS.1751 or ERR1204054.contigs.RAST.CDS.1887) | -
ALAt2r: L-Alanine Reversible Transport via Proton Symport | L-alanine [extracellular space] + H+ [extracellular space] ⇌ L-alanine [cytosol] + H+ [cytosol] | several | - | - | -
ALLTNt2r: Allatoin transport in via proton symport | Allantoin [extracellular space] + H+ [extracellular space] ⇌ Allantoin [cytosol] + H+ [cytosol] | several | - | ERR1204054.contigs.RAST.CDS.1472 | -
ARBTpts: arbutin transport via PEP:Pyr PTS | Arbutin [extracellular space] + Phosphoenolpyruvate [cytosol] → Arbutin 6-phosphate [cytosol] + Pyruvate [cytosol] | several | - | ERR1204054.contigs.RAST.CDS.539 and ERR1204054.contigs.RAST.CDS.539 and unknown gene and ERR1204054.contigs.RAST.CDS.539 and ERR1204054.contigs.RAST.CDS.1048 | -
ARBabc: L-arabinose transport via ABC system | L-arabinose [extracellular space] + ATP [cytosol] + H2O [cytosol] → ADP [cytosol] + L-arabinose [cytosol] + H+ [cytosol] + phosphate [cytosol] | several | 3.6.3.17 | (ERR1204054.contigs.RAST.CDS.62 or ERR1204054.contigs.RAST.CDS.322) and (ERR1204054.contigs.RAST.CDS.941 or ERR1204054.contigs.RAST.CDS.1579 or ERR1204054.contigs.RAST.CDS.257 or ERR1204054.contigs.RAST.CDS.64 or ERR1204054.contigs.RAST.CDS.325) and (ERR1204054.contigs.RAST.CDS.323 or ERR1204054.contigs.RAST.CDS.63 or ERR1204054.contigs.RAST.CDS.602) | -
ARGt2r: L-arganine reversible transport via proton symport | L-arginine [extracellular space] + H+ [extracellular space] ⇌ L-arginine [cytosol] + H+ [cytosol] | several | - | - | -
ASNt2r: L-asparagine reversible transport via proton symport | L-asparagine [extracellular space] + H+ [extracellular space] ⇌ L-asparagine [cytosol] + H+ [cytosol] | several | - | - | -
ASPt2r: L-aspartate reversible transport via proton symport | L-aspartate [extracellular space] + H+ [extracellular space] ⇌ L-aspartate [cytosol] + H+ [cytosol] | several | - | - | -
BIACt1: Bile acid transport, cholate | Cholate [extracellular space] + H+ [extracellular space] ⇌ Cholate [cytosol] + H+ [cytosol] | several | - | - | -
BIACt2: Bile acid transport, chenodeoxycholate | chenodeoxycholate [extracellular space] + H+ [extracellular space] ⇌ chenodeoxycholate [cytosol] + H+ [cytosol] | several | - | - | -
BIACt4: Bile acid transport, 7-Dehydrocholate | 3alpha,12alpha-Dihydroxy-7-oxo-5beta-cholanate [extracellular space] + H+ [extracellular space] ⇌ 3alpha,12alpha-Dihydroxy-7-oxo-5beta-cholanate [cytosol] + H+ [cytosol] | several | - | - | -
BTNT5r: Biotin uptake via permease (reversible) | Biotin [extracellular space] ⇌ Biotin [cytosol] | several | - | - | -
BTNabc: Biotin transport via ABC system | ATP [cytosol] + Biotin [extracellular space] + H2O [cytosol] → ADP [cytosol] + Biotin [cytosol] + H+ [cytosol] + phosphate [cytosol] | several | - | ERR1204054.contigs.RAST.CDS.1144 | -
CAt4i: Calcium transport via proton antiport, irreversible | calcium(2+) [extracellular space] + H+ [cytosol] → calcium(2+) [cytosol] + H+ [extracellular space] | several | - | - | -
CD2abc1: cadmium transport out via ABC system | ATP [cytosol] + Cadmium [cytosol] + H2O [cytosol] → ADP [cytosol] + Cadmium [extracellular space] + H+ [cytosol] + phosphate [cytosol] | several | 3.6.3.3, 3.6.3.46 | ERR1204054.contigs.RAST.CDS.374 or ERR1204054.contigs.RAST.CDS.127 | -
CD2t6r: cadmium transport out via antiport, reversible | Cadmium [cytosol] + H+ [extracellular space] + potassium [extracellular space] ⇌ Cadmium [extracellular space] + H+ [cytosol] + potassium [cytosol] | several | - | ERR1204054.contigs.RAST.CDS.1806 | -
Kt1r: potassium transport via uniport reversible (facilitated diffusion) | potassium [extracellular space] ⇌ potassium [cytosol] | several | - | - | -
Kt3: potassium proton antiporter irreversible | H+ [extracellular space] + potassium [cytosol] → H+ [cytosol] + potassium [extracellular space] | several | - | ERR1204054.contigs.RAST.CDS.1522 or ERR1204054.contigs.RAST.CDS.1523 | -
ZN2t4: Zinc transport out via antiport | H+ [extracellular space] + potassium [extracellular space] + Zinc [cytosol] ⇌ H+ [cytosol] + potassium [cytosol] + Zinc [extracellular space] | several | - | ERR1204054.contigs.RAST.CDS.1806 | -
ZNabc: zinc transport via ABC system | ATP [cytosol] + H2O [cytosol] + Zinc [extracellular space] → ADP [cytosol] + H+ [cytosol] + phosphate [cytosol] + Zinc [cytosol] | several | 3.6.3.5 | (ERR1204054.contigs.RAST.CDS.1251 or ERR1204054.contigs.RAST.CDS.1174) and ERR1204054.contigs.RAST.CDS.1249 and ERR1204054.contigs.RAST.CDS.1248 | -
CELLBabc: Cellobiose transport via ATP transporter | ATP [cytosol] + cellobiose [extracellular space] + H2O [cytosol] → ADP [cytosol] + cellobiose [cytosol] + H+ [cytosol] + phosphate [cytosol] | several | - | - | -
CGLYabc: L-cysteinylglycine transport via ABC system | ATP [cytosol] + L-cysteinylglycine [extracellular space] + H2O [cytosol] → ADP [cytosol] + L-cysteinylglycine [cytosol] + H+ [cytosol] + phosphate [cytosol] | several | - | (ERR1204054.contigs.RAST.CDS.472 or ERR1204054.contigs.RAST.CDS.676) or ERR1204054.contigs.RAST.CDS.1782 or (ERR1204054.contigs.RAST.CDS.390 or ERR1204054.contigs.RAST.CDS.1751 or ERR1204054.contigs.RAST.CDS.1887) | -
CO2t: CO2 Transporter via Diffusion | CO2 [extracellular space] ⇌ CO2 [cytosol] | several | - | - | -
COBALTt5: cobalt transport in/out via permease (no H+) | Co2+ [cytosol] ⇌ Co2+ [extracellular space] | several | - | ERR1204054.contigs.RAST.CDS.1461 | -
CSNt2: cytosine transport in via proton symport | cytosine [extracellular space] + H+ [extracellular space] → cytosine [cytosol] + H+ [cytosol] | several | - | ERR1204054.contigs.RAST.CDS.1472 | -
CYSt2r: L-cysteine reversible transport via proton symport | L-cysteine [extracellular space] + H+ [extracellular space] ⇌ L-cysteine [cytosol] + H+ [cytosol] | several | - | - | -
DAPabc: M-diaminopimelic acid ABC transport | meso-2,6-Diaminoheptanedioate [extracellular space] + ATP [cytosol] + H2O [cytosol] → meso-2,6-Diaminoheptanedioate [cytosol] + ADP [cytosol] + H+ [cytosol] + phosphate [cytosol] | several | - | - | -
DCAT: Deoxycholate exporter | deoxycholic acid [cytosol] + H+ [cytosol] ⇌ deoxycholic acid [extracellular space] + H+ [extracellular space] | several | - | - | -
DEXTRINabc: Dextrin uptake via ABC transporter | ATP [cytosol] + Dextrin [extracellular space] + H2O [cytosol] → ADP [cytosol] + Dextrin [cytosol] + H+ [cytosol] + phosphate [cytosol] | several | - | - | -
ETOHt2r: ethanol reversible transport via proton symport | Ethanol [extracellular space] + H+ [extracellular space] ⇌ Ethanol [cytosol] + H+ [cytosol] | several | - | - | -
FE2abc: iron (II) transport via ABC system | ATP [cytosol] + Fe2+ [extracellular space] + H2O [cytosol] → ADP [cytosol] + Fe2+ [cytosol] + H+ [cytosol] + phosphate [cytosol] | several | - | ERR1204054.contigs.RAST.CDS.18 | -
FE3abc: iron (III) transport via ABC system | ATP [cytosol] + Fe3+ [extracellular space] + H2O [cytosol] → ADP [cytosol] + Fe3+ [cytosol] + H+ [cytosol] + phosphate [cytosol] | several | 3.6.3.30 | - | -
FOLte: Folate secretion | Folate [cytosol] → Folate [extracellular space] | several | - | - | -
FORt: formate transport via diffusion | Formate [extracellular space] ⇌ Formate [cytosol] | several | - | - | -
FRUpts: D-fructose transport via PEP:Pyr PTS | D-Fructose [extracellular space] + Phosphoenolpyruvate [cytosol] → D-Fructose 1-phosphate [cytosol] + Pyruvate [cytosol] | several | - | unknown genes and ERR1204054.contigs.RAST.CDS.1048 and unknown genes | -
FUMt2: fumarate irreversible transport via symport | Fumarate [extracellular space] + H+ [extracellular space] → Fumarate [cytosol] + H+ [cytosol] | several | - | - | -
GALTpts: Galactitol transport via PEP:Pyr PTS | galactitol [extracellular space] + Phosphoenolpyruvate [cytosol] → Galactitol 1-phosphate [cytosol] + Pyruvate [cytosol] | several | - | unknown genes and ERR1204054.contigs.RAST.CDS.1048 | -
GALabc: D-galactose transport via ABC system | ATP [cytosol] + D-Galactose [extracellular space] + H2O [cytosol] → ADP [cytosol] + D-Galactose [cytosol] + H+ [cytosol] + phosphate [cytosol] | several | 3.6.3.17 | - | -
GAMpts: D-glucosamine transport via PEP:Pyr PTS | D-Glucosamine [extracellular space] + Phosphoenolpyruvate [cytosol] → D-Glucosamine 6-phosphate [cytosol] + Pyruvate [cytosol] | several | - | ERR1204054.contigs.RAST.CDS.1048 and unknown gene | -
GLCabc: D-glucose transport via ABC system | ATP [cytosol] + D-glucose [extracellular space] + H2O [cytosol] → ADP [cytosol] + D-glucose [cytosol] + H+ [cytosol] + phosphate [cytosol] | several | 3.6.3.17 | (ERR1204054.contigs.RAST.CDS.941 or ERR1204054.contigs.RAST.CDS.325 or ERR1204054.contigs.RAST.CDS.64 or ERR1204054.contigs.RAST.CDS.257 or ERR1204054.contigs.RAST.CDS.1579) and (ERR1204054.contigs.RAST.CDS.323 or ERR1204054.contigs.RAST.CDS.63 or ERR1204054.contigs.RAST.CDS.602) and (ERR1204054.contigs.RAST.CDS.62 or ERR1204054.contigs.RAST.CDS.322) | -
GLCpts: D-glucose transport via PEP:Pyr PTS | D-glucose [extracellular space] + Phosphoenolpyruvate [cytosol] → D-Glucose 6-phosphate [cytosol] + Pyruvate [cytosol] | several | - | unknown genes and ERR1204054.contigs.RAST.CDS.1048 | -
GLNabc: L-glutamine transport via ABC system | ATP [cytosol] + L-glutamine [extracellular space] + H2O [cytosol] → ADP [cytosol] + L-glutamine [cytosol] + H+ [cytosol] + phosphate [cytosol] | several | 3.6.3.21 | ERR1204054.contigs.RAST.CDS.785 and ERR1204054.contigs.RAST.CDS.784 and ERR1204054.contigs.RAST.CDS.784 | -
GLUt2r: L-glutamate transport via proton symport, reversible | L-glutamate [extracellular space] + H+ [extracellular space] ⇌ L-glutamate [cytosol] + H+ [cytosol] | several | - | - | -
GLUABUTt7: 4-aminobutyrate/glutamate antiport | 4-Aminobutanoate [cytosol] + L-glutamate [extracellular space] ⇌ 4-Aminobutanoate [extracellular space] + L-glutamate [cytosol] | several | - | ERR1204054.contigs.RAST.CDS.118 | -
ABUTt2: 4-aminobutyrate reversible transport in via proton symport, irreversible | 4-Aminobutanoate [extracellular space] + H+ [extracellular space] → 4-Aminobutanoate [cytosol] + H+ [cytosol] | several | - | - | -
GLYASNabc: Glycyl-L-asparagine transport via ABC system | ATP [cytosol] + Glycyl-L-asparagine [extracellular space] + H2O [cytosol] → ADP [cytosol] + Glycyl-L-asparagine [cytosol] + H+ [cytosol] + phosphate [cytosol] | several | - | (ERR1204054.contigs.RAST.CDS.472 or ERR1204054.contigs.RAST.CDS.676) or ERR1204054.contigs.RAST.CDS.1782 or (ERR1204054.contigs.RAST.CDS.1887 or ERR1204054.contigs.RAST.CDS.390 or ERR1204054.contigs.RAST.CDS.1751) | -
GLYASPabc: Glycyl-L-aspartate transport via ABC system | ATP [cytosol] + Glycyl-L-aspartate [extracellular space] + H2O [cytosol] → ADP [cytosol] + Glycyl-L-aspartate [cytosol] + H+ [cytosol] + phosphate [cytosol] | several | - | (ERR1204054.contigs.RAST.CDS.472 or ERR1204054.contigs.RAST.CDS.676) or ERR1204054.contigs.RAST.CDS.1782 or (ERR1204054.contigs.RAST.CDS.1887 or ERR1204054.contigs.RAST.CDS.390 or ERR1204054.contigs.RAST.CDS.1751) | -
GLYCYSabc: Gly-Cys ABC transporter | ATP [cytosol] + Gly-Cys [extracellular space] + H2O [cytosol] → ADP [cytosol] + Gly-Cys [cytosol] + H+ [cytosol] + phosphate [cytosol] | several | - | (ERR1204054.contigs.RAST.CDS.472 or ERR1204054.contigs.RAST.CDS.676) or ERR1204054.contigs.RAST.CDS.1782 or (ERR1204054.contigs.RAST.CDS.1887 or ERR1204054.contigs.RAST.CDS.390 or ERR1204054.contigs.RAST.CDS.1751) | -
GLYCt: Glycerol Transport via Channel | Glycerol [cytosol] ⇌ Glycerol [extracellular space] | several | - | ERR1204054.contigs.RAST.CDS.362 | -
GLYGLNabc: Glycyl-L-glutamine transport via ABC system | ATP [cytosol] + Glycyl-L-glutamine [extracellular space] + H2O [cytosol] → ADP [cytosol] + Glycyl-L-glutamine [cytosol] + H+ [cytosol] + phosphate [cytosol] | several | - | (ERR1204054.contigs.RAST.CDS.676 or ERR1204054.contigs.RAST.CDS.472) or ERR1204054.contigs.RAST.CDS.1782 or (ERR1204054.contigs.RAST.CDS.390 or ERR1204054.contigs.RAST.CDS.1751 or ERR1204054.contigs.RAST.CDS.1887) | -
GLYGLUabc: Glycyl-L-glutamate transport via ABC system | ATP [cytosol] + Glycyl-L-glutamate [extracellular space] + H2O [cytosol] → ADP [cytosol] + Glycyl-L-glutamate [cytosol] + H+ [cytosol] + phosphate [cytosol] | several | - | (ERR1204054.contigs.RAST.CDS.472 or ERR1204054.contigs.RAST.CDS.676) or ERR1204054.contigs.RAST.CDS.1782 or (ERR1204054.contigs.RAST.CDS.1887 or ERR1204054.contigs.RAST.CDS.1751 or ERR1204054.contigs.RAST.CDS.390) | -
GLYLEUPEPT1tc: Transport of Glycylleucine by the Apical Pept1 Amino Acid Transporters | Glycylleucine [extracellular space] + H+ [extracellular space] → Glycylleucine [cytosol] + H+ [cytosol] | several | - | (ERR1204054.contigs.RAST.CDS.676 or ERR1204054.contigs.RAST.CDS.472) or ERR1204054.contigs.RAST.CDS.1782 or (ERR1204054.contigs.RAST.CDS.1751 or ERR1204054.contigs.RAST.CDS.390 or ERR1204054.contigs.RAST.CDS.1887) | -
GLYMETabc: Glycyl-L-methionine transport via ABC system | ATP [cytosol] + Glycyl-L-methionine [extracellular space] + H2O [cytosol] → ADP [cytosol] + Glycyl-L-methionine [cytosol] + H+ [cytosol] + phosphate [cytosol] | several | - | (ERR1204054.contigs.RAST.CDS.676 or ERR1204054.contigs.RAST.CDS.472) or ERR1204054.contigs.RAST.CDS.1782 or (ERR1204054.contigs.RAST.CDS.390 or ERR1204054.contigs.RAST.CDS.1751 or ERR1204054.contigs.RAST.CDS.1887) | -
GLYPHEabc: Glycyl-L-phenylalanine transport via ABC system | ATP [cytosol] + Glycylphenylalanine [extracellular space] + H2O [cytosol] → ADP [cytosol] + Glycylphenylalanine [cytosol] + H+ [cytosol] + phosphate [cytosol] | several | - | (ERR1204054.contigs.RAST.CDS.472 or ERR1204054.contigs.RAST.CDS.676) or ERR1204054.contigs.RAST.CDS.1782 or (ERR1204054.contigs.RAST.CDS.1887 or ERR1204054.contigs.RAST.CDS.1751 or ERR1204054.contigs.RAST.CDS.390) | -
GLYPROabc: Glycyl-L-proline transport via ABC system | ATP [cytosol] + Glycylproline [extracellular space] + H2O [cytosol] → ADP [cytosol] + Glycylproline [cytosol] + H+ [cytosol] + phosphate [cytosol] | several | - | (ERR1204054.contigs.RAST.CDS.676 or ERR1204054.contigs.RAST.CDS.472) or ERR1204054.contigs.RAST.CDS.1782 or (ERR1204054.contigs.RAST.CDS.1751 or ERR1204054.contigs.RAST.CDS.390 or ERR1204054.contigs.RAST.CDS.1887) | -
GLYTYRabc: Glycyl-L-tyrosine transport via ABC system | ATP [cytosol] + Glycyl-L-tyrosine [extracellular space] + H2O [cytosol] → ADP [cytosol] + Glycyl-L-tyrosine [cytosol] + H+ [cytosol] + phosphate [cytosol] | several | - | (ERR1204054.contigs.RAST.CDS.472 or ERR1204054.contigs.RAST.CDS.676) or ERR1204054.contigs.RAST.CDS.1782 or (ERR1204054.contigs.RAST.CDS.1887 or ERR1204054.contigs.RAST.CDS.390 or ERR1204054.contigs.RAST.CDS.1751) | -
GLYt2r: Glycine Reversible Transport via Proton Symport | Glycine [extracellular space] + H+ [extracellular space] ⇌ Glycine [cytosol] + H+ [cytosol] | several | - | - | -
H2Ot: H2O Transport via Diffusion | H2O [extracellular space] ⇌ H2O [cytosol] | several | - | - | -
HEMEti: Heme transport via ABC system | ATP [cytosol] + H2O [cytosol] + Protoheme [extracellular space] → ADP [cytosol] + H+ [cytosol] + Protoheme [cytosol] + phosphate [cytosol] | several | 3.6.3.41 | - | -
HG2abc: Mercury (Hg+2) ABC transporter | ATP [cytosol] + H2O [cytosol] + Hg2+ [cytosol] → ADP [cytosol] + H+ [cytosol] + Hg2+ [extracellular space] + phosphate [cytosol] | several | - | ERR1204054.contigs.RAST.CDS.127 or ERR1204054.contigs.RAST.CDS.374 | -
HISt2r: L-histidine reversible transport via proton symport | H+ [extracellular space] + L-histidine [extracellular space] ⇌ H+ [cytosol] + L-histidine [cytosol] | several | - | - | -
ILEabc: L-isoleucine transport via ABC system | ATP [cytosol] + H2O [cytosol] + L-isoleucine [extracellular space] → ADP [cytosol] + H+ [cytosol] + L-isoleucine [cytosol] + phosphate [cytosol] | several | - | (ERR1204054.contigs.RAST.CDS.922 or ERR1204054.contigs.RAST.CDS.628) or ERR1204054.contigs.RAST.CDS.624 or (ERR1204054.contigs.RAST.CDS.626 or ERR1204054.contigs.RAST.CDS.919 or ERR1204054.contigs.RAST.CDS.918) or (ERR1204054.contigs.RAST.CDS.921 or ERR1204054.contigs.RAST.CDS.627 or ERR1204054.contigs.RAST.CDS.920) or (ERR1204054.contigs.RAST.CDS.917 or ERR1204054.contigs.RAST.CDS.625) | -
ILEt2r: L-isoleucine reversible transport via proton symport | H+ [extracellular space] + L-isoleucine [extracellular space] ⇌ H+ [cytosol] + L-isoleucine [cytosol] | several | - | ERR1204054.contigs.RAST.CDS.1216 | -
LCAT: Lithocholate exporter | lithocholate [cytosol] + H+ [cytosol] ⇌ lithocholate [extracellular space] + H+ [extracellular space] | several | - | - | -
LCTSabc: lactose transport via ABC system (import) | ATP [cytosol] + H2O [cytosol] + Lactose [extracellular space] → ADP [cytosol] + H+ [cytosol] + Lactose [cytosol] + phosphate [cytosol] | several | - | - | -
LEUabc: L-leucine transport via ABC system | ATP [cytosol] + H2O [cytosol] + L-leucine [extracellular space] → ADP [cytosol] + H+ [cytosol] + L-leucine [cytosol] + phosphate [cytosol] | several | - | (ERR1204054.contigs.RAST.CDS.628 or ERR1204054.contigs.RAST.CDS.922) or ERR1204054.contigs.RAST.CDS.624 or (ERR1204054.contigs.RAST.CDS.918 or ERR1204054.contigs.RAST.CDS.919 or ERR1204054.contigs.RAST.CDS.626) or (ERR1204054.contigs.RAST.CDS.921 or ERR1204054.contigs.RAST.CDS.627 or ERR1204054.contigs.RAST.CDS.920) or (ERR1204054.contigs.RAST.CDS.917 or ERR1204054.contigs.RAST.CDS.625) or ERR1204054.contigs.RAST.CDS.923 | -
LEUt2r: L-leucine reversible transport via proton symport | H+ [extracellular space] + L-leucine [extracellular space] ⇌ H+ [cytosol] + L-leucine [cytosol] | several | - | ERR1204054.contigs.RAST.CDS.1216 | -
LYSt2r: L-lysine reversible transport via proton symport | H+ [extracellular space] + L-lysine [extracellular space] ⇌ H+ [cytosol] + L-lysine [cytosol] | several | - | - | -
L_LACt2r: L-Lactate Reversible Transport via Proton Symport | H+ [extracellular space] + L-lactate [extracellular space] ⇌ H+ [cytosol] + L-lactate [cytosol] | several | - | - | -
MALTHXabc: maltohexaose transport via ABC system | ATP [cytosol] + H2O [cytosol] + Maltohexaose [extracellular space] → ADP [cytosol] + H+ [cytosol] + Maltohexaose [cytosol] + phosphate [cytosol] | several | - | ERR1204054.contigs.RAST.CDS.314 or (ERR1204054.contigs.RAST.CDS.313 or ERR1204054.contigs.RAST.CDS.603) or ERR1204054.contigs.RAST.CDS.82 or (ERR1204054.contigs.RAST.CDS.601 or ERR1204054.contigs.RAST.CDS.316) | -
MALTTRabc: Maltotriose transport via ABC system | ATP [cytosol] + H2O [cytosol] + maltotriose [extracellular space] → ADP [cytosol] + H+ [cytosol] + maltotriose [cytosol] + phosphate [cytosol] | several | 3.6.3 | ERR1204054.contigs.RAST.CDS.314 and (ERR1204054.contigs.RAST.CDS.603 or ERR1204054.contigs.RAST.CDS.313) and ERR1204054.contigs.RAST.CDS.82 and (ERR1204054.contigs.RAST.CDS.601 or ERR1204054.contigs.RAST.CDS.316) | -
MALTabc: maltose transport via ABC system | ATP [cytosol] + H2O [cytosol] + Maltose [extracellular space] → ADP [cytosol] + H+ [cytosol] + Maltose [cytosol] + phosphate [cytosol] | several | 3.6.3.19 | ERR1204054.contigs.RAST.CDS.82 or ((ERR1204054.contigs.RAST.CDS.62 or ERR1204054.contigs.RAST.CDS.322) and (ERR1204054.contigs.RAST.CDS.257 or ERR1204054.contigs.RAST.CDS.1579 or ERR1204054.contigs.RAST.CDS.64 or ERR1204054.contigs.RAST.CDS.325 or ERR1204054.contigs.RAST.CDS.941) and (ERR1204054.contigs.RAST.CDS.602 or ERR1204054.contigs.RAST.CDS.63 or ERR1204054.contigs.RAST.CDS.323)) or ((ERR1204054.contigs.RAST.CDS.601 or ERR1204054.contigs.RAST.CDS.316) and ERR1204054.contigs.RAST.CDS.314 and (ERR1204054.contigs.RAST.CDS.313 or ERR1204054.contigs.RAST.CDS.603)) | -
MALTpts: maltose transport via PEP:Pyr PTS | Maltose [extracellular space] + Phosphoenolpyruvate [cytosol] → Maltose 6-phosphate [cytosol] + Pyruvate [cytosol] | several | - | unknown genes and ERR1204054.contigs.RAST.CDS.1048 | -
MANTRabc: mannotriose transport via ABC transporter | ATP [cytosol] + H2O [cytosol] + mannotriose (beta-1,4) [extracellular space] → ADP [cytosol] + H+ [cytosol] + mannotriose (beta-1,4) [cytosol] + phosphate [cytosol] | several | - | - | -
MANpts: D-mannose transport via PEP:Pyr PTS | D-Mannose [extracellular space] + Phosphoenolpyruvate [cytosol] → D-Mannose 6-phosphate [cytosol] + Pyruvate [cytosol] | several | - | unknown genes and ERR1204054.contigs.RAST.CDS.1048 and unknown genes | -
MELIBabc: melibiose transport via ABC system (import) | ATP [cytosol] + H2O [cytosol] + Melibiose [extracellular space] → ADP [cytosol] + H+ [cytosol] + Melibiose [cytosol] + phosphate [cytosol] | several | - | - | -
METALAabc: L-methionyl-L-alanine transport via ABC system | ATP [cytosol] + H2O [cytosol] + L-methionyl-L-alanine [extracellular space] → ADP [cytosol] + H+ [cytosol] + L-methionyl-L-alanine [cytosol] + phosphate [cytosol] | several | - | (ERR1204054.contigs.RAST.CDS.472 or ERR1204054.contigs.RAST.CDS.676) or ERR1204054.contigs.RAST.CDS.1782 or (ERR1204054.contigs.RAST.CDS.1751 or ERR1204054.contigs.RAST.CDS.390 or ERR1204054.contigs.RAST.CDS.1887) | -
METDabc: D-methionine transport via ABC system | ATP [cytosol] + H2O [cytosol] + D-Methionine [extracellular space] → ADP [cytosol] + H+ [cytosol] + D-Methionine [cytosol] + phosphate [cytosol] | several | - | unknown gene and ERR1204054.contigs.RAST.CDS.1618 and ERR1204054.contigs.RAST.CDS.1616 | -
METSOX1abc: L-methionine S-oxide transport via ABC system | ATP [cytosol] + H2O [cytosol] + L-Methionine Sulfoxide [extracellular space] → ADP [cytosol] + H+ [cytosol] + L-Methionine Sulfoxide [cytosol] + phosphate [cytosol] | several | - | ERR1204054.contigs.RAST.CDS.1616 and ERR1204054.contigs.RAST.CDS.1618 and unknown gene | -
METSOX2abc: L-methionine R-oxide transport via ABC system | ATP [cytosol] + H2O [cytosol] + L-methionine-R-sulfoxide [extracellular space] → ADP [cytosol] + H+ [cytosol] + L-methionine-R-sulfoxide [cytosol] + phosphate [cytosol] | several | - | ERR1204054.contigs.RAST.CDS.1616 and ERR1204054.contigs.RAST.CDS.1618 and unknown gene | -
METabc: L-methionine transport via ABC system | ATP [cytosol] + H2O [cytosol] + L-methionine [extracellular space] → ADP [cytosol] + H+ [cytosol] + L-methionine [cytosol] + phosphate [cytosol] | several | - | ERR1204054.contigs.RAST.CDS.1618 and ERR1204054.contigs.RAST.CDS.1616 and unknown gene | -
MK7te: Menaquinone secretion (menaquinone 7) | Menaquinone 7 [extracellular space] → Menaquinone 7 [cytosol] | several | - | - | -
MMAt2e: Facilitated Diffusion via Aquaporin into Extracellular Space | methylammonium [cytosol] ⇌ methylammonium [extracellular space] | several | - | - | -
MNLpts: mannitol transport via PEP:Pyr PTS | D-Mannitol [extracellular space] + Phosphoenolpyruvate [cytosol] → D-Mannitol 1-phosphate [cytosol] + Pyruvate [cytosol] | several | - | unknown genes and ERR1204054.contigs.RAST.CDS.1048 | -
MNt2: manganese transport in via proton symport | H+ [extracellular space] + Mn2+ [extracellular space] → H+ [cytosol] + Mn2+ [cytosol] | several | - | ERR1204054.contigs.RAST.CDS.459 | -
MTHFTe: Transport of Thf, Extracellular | 5-Methyltetrahydrofolate [cytosol] → 5-Methyltetrahydrofolate [extracellular space] | several | - | - | -
NACt2r: Nicotinic acid transport by proton symport reversible | H+ [cytosol] + Nicotinate [cytosol] ⇌ H+ [extracellular space] + Nicotinate [extracellular space] | several | - | - | -
NAt3_1: Sodium Proton Antiporter (H:Na Is 1:1) | H+ [extracellular space] + Sodium [cytosol] ⇌ H+ [cytosol] + Sodium [extracellular space] | several | - | ERR1204054.contigs.RAST.CDS.797 or ERR1204054.contigs.RAST.CDS.68 or (unknown gene and ERR1204054.contigs.RAST.CDS.68) | -
NH4tb: Transport of Ammonium ion | Ammonium [extracellular space] ⇌ Ammonium [cytosol] | several | 3.2.1.18 | - | -
O2t5i: O2 transport in via diffusion | O2 [extracellular space] → O2 [cytosol] | several | - | - | -
OCDCAt2: Octadecanoate transport via proton symport | H+ [extracellular space] + octadecanoate (n-C18:0) [extracellular space] → H+ [cytosol] + octadecanoate (n-C18:0) [cytosol] | several | - | - | -
PBt: Lead (Pb+2) ABC transporter | ATP [cytosol] + H2O [cytosol] + Lead [cytosol] → ADP [cytosol] + H+ [cytosol] + Lead [extracellular space] + phosphate [cytosol] | several | - | ERR1204054.contigs.RAST.CDS.127 or ERR1204054.contigs.RAST.CDS.374 | -
PHEt2r: L-phenylalanine reversible transport via proton symport | H+ [extracellular space] + L-phenylalanine [extracellular space] ⇌ H+ [cytosol] + L-phenylalanine [cytosol] | several | - | ERR1204054.contigs.RAST.CDS.951 and unknown gene | -
PIabc: phosphate transport via ABC system | ATP [cytosol] + H2O [cytosol] + phosphate [extracellular space] → ADP [cytosol] + H+ [cytosol] + 2 phosphate [cytosol] | several | 3.6.3.27 | ERR1204054.contigs.RAST.CDS.1171 and ERR1204054.contigs.RAST.CDS.1172 and ERR1204054.contigs.RAST.CDS.1173 and ERR1204054.contigs.RAST.CDS.1170 | -
PNTOt4: Pantothenate sodium symporter | Sodium [extracellular space] + (R)-Pantothenate [extracellular space] → Sodium [cytosol] + (R)-Pantothenate [cytosol] | several | - | - | -
PROt4r: proline transporter | Sodium [extracellular space] + L-proline [extracellular space] ⇌ Sodium [cytosol] + L-proline [cytosol] | several | - | ERR1204054.contigs.RAST.CDS.871 | -
PYDAMtr: Transport of Pyridoxamine via Diffusion | Pyridoxamine [extracellular space] ⇌ Pyridoxamine [cytosol] | several | - | - | -
PYDXNtr: Transport of Pyridoxine via Diffusion | Pyridoxine [extracellular space] ⇌ Pyridoxine [cytosol] | several | - | - | -
PYDXtr: Transport of Pyridoxal | Pyridoxal [extracellular space] ⇌ Pyridoxal [cytosol] | several | - | - | -
RAFFabc: raffinose transport via ABC system (import) | ATP [cytosol] + H2O [cytosol] + Raffinose [extracellular space] → ADP [cytosol] + H+ [cytosol] + phosphate [cytosol] + Raffinose [cytosol] | several | - | - | -
RIBFLVt2r: riboflavin transport in via proton symport reversible | H+ [extracellular space] + Riboflavin [extracellular space] ⇌ H+ [cytosol] + Riboflavin [cytosol] | several | - | ERR1204054.contigs.RAST.CDS.1569 | -
RIBabc: D-ribose transport via ABC system | ATP [cytosol] + H2O [cytosol] + D-ribose [extracellular space] → ADP [cytosol] + H+ [cytosol] + phosphate [cytosol] + D-ribose [cytosol] | several | 3.6.3.17 | - | -
SALCpts: salicin transport via PEP:Pyr PTS | Phosphoenolpyruvate [cytosol] + Salicin [extracellular space] → Pyruvate [cytosol] + Salicin 6-phosphate [cytosol] | several | - | ERR1204054.contigs.RAST.CDS.1048 and unknown gene and ERR1204054.contigs.RAST.CDS.539 and ERR1204054.contigs.RAST.CDS.539 and ERR1204054.contigs.RAST.CDS.539 | -
SBTpts: D sorbitol transport via PEPPyr PTS | Phosphoenolpyruvate [cytosol] + D-glucitol [extracellular space] → Pyruvate [cytosol] + D-Sorbitol 6-phosphate [cytosol] | several | - | unknown genes and ERR1204054.contigs.RAST.CDS.1048 | -
SERt2r: L-serine reversible transport via proton symport | H+ [extracellular space] + L-serine [extracellular space] ⇌ H+ [cytosol] + L-serine [cytosol] | several | - | - | -
SPMDabc: spermidine transport via ABC system | ATP [cytosol] + H2O [cytosol] + Spermidine [extracellular space] → ADP [cytosol] + H+ [cytosol] + phosphate [cytosol] + Spermidine [cytosol] | several | 3.6.3.31 | - | -
STYSabc: stachyose transport via ABC system (import) | ATP [cytosol] + H2O [cytosol] + Stachyose [extracellular space] → ADP [cytosol] + H+ [cytosol] + phosphate [cytosol] + Stachyose [cytosol] | several | - | - | -
SUCCt2r: succinate transport via proton symport | H+ [extracellular space] + Succinate [extracellular space] ⇌ H+ [cytosol] + Succinate [cytosol] | several | - | - | -
SUCpts: sucrose transport via PEP:Pyr PTS | Phosphoenolpyruvate [cytosol] + Sucrose [extracellular space] → Pyruvate [cytosol] + Sucrose 6-phosphate [cytosol] | several | 2.7.1.69 | unknown gene and ERR1204054.contigs.RAST.CDS.1048 and unknown genes | -
SULabc: sulfate transport via ABC system | ATP [cytosol] + H2O [cytosol] + sulfate [extracellular space] → ADP [cytosol] + H+ [cytosol] + phosphate [cytosol] + sulfate [cytosol] | several | 3.6.3.25 | unknown gene and ERR1204054.contigs.RAST.CDS.1075 and unknown genes | -
THFte: Tetrahydrofolate secretion | 5,6,7,8-Tetrahydrofolate [cytosol] → 5,6,7,8-Tetrahydrofolate [extracellular space] | several | - | - | -
THMabc: thiamine transport via ABC system | ATP [cytosol] + H2O [cytosol] + Thiamin [extracellular space] → ADP [cytosol] + H+ [cytosol] + phosphate [cytosol] + Thiamin [cytosol] | several | - | (ERR1204054.contigs.RAST.CDS.1074 and unknown genes and ERR1204054.contigs.RAST.CDS.1553 and ERR1204054.contigs.RAST.CDS.1554) | -
THMt3: Thiamine Transport in via Proton Antiport | H+ [cytosol] + Thiamin [extracellular space] ⇌ H+ [extracellular space] + Thiamin [cytosol] | several | - | ERR1204054.contigs.RAST.CDS.1472 | -
THRt2r: L-threonine reversible transport via proton symport | H+ [extracellular space] + L-threonine [extracellular space] ⇌ H+ [cytosol] + L-threonine [cytosol] | several | - | - | -
TREpts: trehalose transport via PEP:Pyr PTS | Phosphoenolpyruvate [cytosol] + Trehalose [extracellular space] → Pyruvate [cytosol] + alpha,alpha-Trehalose 6-phosphate [cytosol] | several | 2.7.1.69 | unknown genes and ERR1204054.contigs.RAST.CDS.1048 and unknown gene | -
TRPt2r: L-tryptophan reversible transport via proton symport | H+ [extracellular space] + L-tryptophan [extracellular space] ⇌ H+ [cytosol] + L-tryptophan [cytosol] | several | - | ERR1204054.contigs.RAST.CDS.951 | -
TSULabc: thiosulfate transport via ABC system | ATP [cytosol] + H2O [cytosol] + thiosulfate(2-) [extracellular space] → ADP [cytosol] + H+ [cytosol] + phosphate [cytosol] + thiosulfate(2-) [cytosol] | several | 3.6.3.25 | ERR1204054.contigs.RAST.CDS.1075 | -
TYRt2r: L-tyrosine reversible transport via proton symport | H+ [extracellular space] + L-tyrosine [extracellular space] ⇌ H+ [cytosol] + L-tyrosine [cytosol] | several | - | ERR1204054.contigs.RAST.CDS.951 | -
URAt2: uracil transport in via proton symport | H+ [extracellular space] + uracil [extracellular space] → H+ [cytosol] + uracil [cytosol] | several | - | ERR1204054.contigs.RAST.CDS.1472 | -
VALabc: L-valine transport via ABC system | ATP [cytosol] + H2O [cytosol] + L-valine [extracellular space] → ADP [cytosol] + H+ [cytosol] + phosphate [cytosol] + L-valine [cytosol] | several | - | (ERR1204054.contigs.RAST.CDS.922 or ERR1204054.contigs.RAST.CDS.628) or ERR1204054.contigs.RAST.CDS.624 or (ERR1204054.contigs.RAST.CDS.918 or ERR1204054.contigs.RAST.CDS.919 or ERR1204054.contigs.RAST.CDS.626) or (ERR1204054.contigs.RAST.CDS.920 or ERR1204054.contigs.RAST.CDS.627 or ERR1204054.contigs.RAST.CDS.921) or (ERR1204054.contigs.RAST.CDS.625 or ERR1204054.contigs.RAST.CDS.917) | -
VALt2r: L-valine reversible transport via proton symport | H+ [extracellular space] + L-valine [extracellular space] ⇌ H+ [cytosol] + L-valine [cytosol] | several | - | ERR1204054.contigs.RAST.CDS.1216 | -
XANt2r: xanthine transport in via proton symport | H+ [extracellular space] + Xanthine [extracellular space] ⇌ H+ [cytosol] + Xanthine [cytosol] | several | - | ERR1204054.contigs.RAST.CDS.1271 | -
XYLabc: D-xylose transport via ABC system | ATP [cytosol] + H2O [cytosol] + aldehydo-D-xylose [extracellular space] → ADP [cytosol] + H+ [cytosol] + phosphate [cytosol] + aldehydo-D-xylose [cytosol] | several | - | - | -
r2137: Major Facilitator(MFS) TCDB:2.A.1.14.6 | Chloride [extracellular space] ⇌ Chloride [cytosol] | several | - | ERR1204054.contigs.RAST.CDS.914 or ERR1204054.contigs.RAST.CDS.86 | -
Cuabc: Copper transport via ABC system | ATP [cytosol] + Cu2+ [extracellular space] + H2O [cytosol] → ADP [cytosol] + Cu2+ [cytosol] + H+ [cytosol] + phosphate [cytosol] | several | 3.6.3.4 | ERR1204054.contigs.RAST.CDS.127 or ERR1204054.contigs.RAST.CDS.374 | -
Cut1: Copper export via ATPase | ATP [cytosol] + Cu2+ [cytosol] + H2O [cytosol] → ADP [cytosol] + Cu2+ [extracellular space] + H+ [cytosol] + phosphate [cytosol] | several | 3.6.3, 3.6.3.4 | ERR1204054.contigs.RAST.CDS.127 or ERR1204054.contigs.RAST.CDS.374 | -
MG2abc: magnesium transport via ABC system | ATP [cytosol] + H2O [cytosol] + magnesium [extracellular space] → ADP [cytosol] + H+ [cytosol] + magnesium [cytosol] + phosphate [cytosol] | several | 3.6.3.2 | - | -
MGt5: magnesium transport in/out via permease (no H+) | magnesium [cytosol] ⇌ magnesium [extracellular space] | several | - | ERR1204054.contigs.RAST.CDS.1461 | -